# misc > aminotransferases > aminotransferase class IV family protein;Co-factor and vitamine metabolism > pantothenate > branched-chain amino acid aminotransferase;secondary metabolism > sulfur-containing > glucosinolates > synthesis > aliphatic > branched-chain amino acid aminotransferase  (BCAT/MAAT);amino acid metabolism

Organism: Chlamydomonas reinhardtii
Source: MapMan bin assignment (MapMan 3, JGI v5.5)

misc > aminotransferases > aminotransferase class IV family protein;Co-factor and vitamine metabolism > pantothenate > branched-chain amino acid aminotransferase;secondary metabolism > sulfur-containing > glucosinolates > synthesis > aliphatic > branched-chain amino acid aminotransferase  (BCAT/MAAT);amino acid metabolism > synthesis (1):
- CHLRE_05g245900v5 (uncharacterized protein)

Parent bin: misc > aminotransferases > aminotransferase class IV family protein;Co-factor and vitamine metabolism > pantothenate > branched-chain amino acid aminotransferase;secondary metabolism > sulfur-containing > glucosinolates > synthesis > aliphatic
Child terms with annotated genes: misc > aminotransferases > aminotransferase class IV family protein;Co-factor and vitamine metabolism > pantothenate > branched-chain amino acid aminotransferase;secondary metabolism > sulfur-containing > glucosinolates > synthesis > aliphatic > branched-chain amino acid aminotransferase  (BCAT/MAAT);amino acid metabolism > synthesis (1)
